Organism: Myxococcus stipitatus DSM 14675. Proteins placed by automatic annotation (unreviewed entries).

Sub-pathway: CMP-3-deoxy-D-manno-octulosonate from 3-deoxy-D-manno-octulosonate and CTP
Step 1 of 1: 3-deoxy-manno-octulosonate cytidylyltransferase (EC 2.7.7.38). Genes: kdsB (MYSTI_01142, L7U130)
  3-deoxy-alpha-D-manno-oct-2-ulosonate + CTP = CMP-3-deoxy-beta-D-manno-octulosonate + diphosphate [RHEA:23448]

Pathway: CMP-3-deoxy-D-manno-octulosonate biosynthesis (nucleotide-sugar biosynthesis) in Myxococcus stipitatus DSM 14675.
